MapMan bin: Protein biosynthesis > organelle machinery > plastidial ribosome > plastidial ribosome-associated proteins > hibernation-promoting factor (PSRP1)
Species: Vaccinium macrocarpon
Database: MapMan bin assignment (PLAZA 5.0)
Identifier: 17.7.2.3.1
Parent bin: Protein biosynthesis > organelle machinery > plastidial ribosome > plastidial ribosome-associated proteins

Genes assigned to this bin (2):
- vmacro06441
- vmacro22782
